EMBL GEMs Nitrincola lacisaponensis 4CA: Sulfur metabolism
Organism: Nitrincola lacisaponensis 4CA
5 reactions and 4 genes.
The model file names no subsystems; reactions are grouped by the subsystem or pathway that their identifiers have in BiGG, VMH, KEGG or MetaCyc, so a group may be only a fragment of its pathway.

1. Adenosine 5'-phosphosulfate reductase;, EC 1.8.4.10
   Adenosine 5'-phosphosulfate + Reduced thioredoxin -> AMP + 2 H+ + Sulfite + Oxidized thioredoxin  (cytosol)
   Genes: WP_036550144.1

2. Sulfite reductase (NADPH2), EC 1.8.1.2
   5 H+ + 3 Nicotinamide adenine dinucleotide phosphate - reduced + Sulfite -> 3 H2O + Hydrogen sulfide + 3 Nicotinamide adenine dinucleotide phosphate  (cytosol)
   Genes: WP_036550138.1 and WP_051632652.1

3. FMNH2 dependent monooxygenase
   Reduced FMN + O2 + Taurine -> Aminoacetaldehyde + FMN + H+ + H2O + Sulfite  (cytosol)

4. Aminoacetaldehyde oxidation
   Aminoacetaldehyde + H2O + Nicotinamide adenine dinucleotide -> Glycine + 2 H+ + Nicotinamide adenine dinucleotide - reduced  (cytosol)
   Genes: WP_036549067.1

5. Metanesulfonate reductase  NADPH2, EC 1.8.2.2
   3 H2O + 3 Nicotinamide adenine dinucleotide phosphate + Methanethiol <-> 4 H+ + Methanesulfonate + 3 Nicotinamide adenine dinucleotide phosphate - reduced  (cytosol)

Genes: WP_036549067.1, WP_036550144.1, WP_036550138.1, WP_051632652.1